Pathway: Streptomycin biosynthesis - Agrobacterium pusense CFBP5875
KEGG pathway rpus00521
Organism: Agrobacterium pusense CFBP5875 (Prokaryotes > Bacteria > Alphaproteobacteria > Agrobacterium)
Genes are placed on KEGG's reference pathway by orthology. The organism may not use every step.
Class: Metabolism > Biosynthesis of other secondary metabolites

Reactions
  D-Glucose 1-phosphate <=> D-Glucose 6-phosphate (R08639, EC 5.4.2.2). Catalysed by phosphoglucomutase: CFBP5875_19875.
  1D-myo-Inositol 3-phosphate => myo-Inositol. 1D-myo-Inositol 3-phosphate + H2O <=> myo-Inositol + Orthophosphate (R01187, EC 3.1.3.25). Catalysed by myo-inositol-1(or 4)-monophosphatase: CFBP5875_02000, CFBP5875_17350, CFBP5875_20820, CFBP5875_20870, CFBP5875_22745.
  myo-Inositol => 2,4,6/3,5-Pentahydroxycyclohexanone. myo-Inositol + NAD+ <=> 2,4,6/3,5-Pentahydroxycyclohexanone + NADH + H+ (R01183, EC 1.1.1.18). Catalysed by myo-inositol 2-dehydrogenase / D-chiro-inositol 1-dehydrogenase: CFBP5875_14870, iolG (CFBP5875_19560).
  D-Glucose => D-Glucose 6-phosphate. ATP + D-Glucose <=> ADP + D-Glucose 6-phosphate (R00299, EC 2.7.1.2). Catalysed by glucokinase: CFBP5875_13490.
